A KEGG organism pathway
Organism: Desulfobulbus propionicus (Prokaryotes > Bacteria > Thermodesulfobacteriota > Desulfobulbus)
The steps and any description are KEGG's general ones. This genome's genes are matched to them by orthology.

Genes
* Despr_1896: AMP-dependent synthetase and ligase [K01897; EC 6.2.1.3]
* Despr_2908: AMP-dependent synthetase and ligase [K01897; EC 6.2.1.3]
* Despr_0574: isocitrate dehydrogenase (NADP) [K00031; EC 1.1.1.42]
* Despr_0619: pyruvate carboxyltransferase [K01640; EC 4.1.3.4]
* Despr_1937: Catalase [K03781; EC 1.11.1.6]
* Despr_1759: Superoxide dismutase [K04564; EC 1.15.1.1]

Name of this pathway: Peroxisome - Desulfobulbus propionicus
KEGG pathway dpr04146
Class: Cellular Processes > Transport and catabolism
